Organism: Nannocystis poenicansa FL3, genome GCF_026965555.1 (Myxococcota); 21 of 21 orthologous groups of one pathway present.

- RpsA, Ribosomal protein S1 (COG0539): O0S08_RS20345 (WP_269040860.1, 424 aa), O0S08_RS20950 (WP_269040973.1, 570 aa)
- RpsB, Ribosomal protein S2 (COG0052): O0S08_RS44260 (WP_269035552.1, 303 aa)
- RpsC, Ribosomal protein S3 (COG0092): O0S08_RS43370 (WP_267705161.1, 224 aa)
- RpsD, Ribosomal protein S4 or related protein (COG0522): O0S08_RS25060 (WP_269041771.1, 205 aa), O0S08_RS43285 (WP_267775479.1, 209 aa)
- RpsE, Ribosomal protein S5 (COG0098): O0S08_RS43320 (WP_096328172.1, 165 aa)
- RpsF, Ribosomal protein S6 (COG0360): O0S08_RS28460 (WP_269032478.1, 166 aa)
- RpsG, Ribosomal protein S7 (COG0049): O0S08_RS43415 (WP_267682461.1, 162 aa)
- RpsH, Ribosomal protein S8 (COG0096): O0S08_RS43335 (WP_224193001.1, 131 aa)
- RpsI, Ribosomal protein S9 (COG0103): O0S08_RS36255 (WP_269034029.1, 132 aa)
- RpsJ, Ribosomal protein S10 (COG0051): O0S08_RS43400 (WP_096328188.1, 102 aa)
- RpsK, Ribosomal protein S11 (COG0100): O0S08_RS43290 (WP_096328165.1, 133 aa)
- RpsL, Ribosomal protein S12 (COG0048): O0S08_RS43420 (WP_096328192.1, 123 aa)
- RpsM, Ribosomal protein S13 (COG0099): O0S08_RS43295 (WP_269035389.1, 124 aa)
- RpsN, Ribosomal protein S14 (COG0199): O0S08_RS21040 (WP_269040988.1, 101 aa)
- RpsO, Ribosomal protein S15P/S13E (COG0184): O0S08_RS15970 (WP_269040008.1, 89 aa)
- RpsP, Ribosomal protein S16 (COG0228): O0S08_RS00905 (WP_269037031.1, 98 aa)
- RpsQ, Ribosomal protein S17 (COG0186): O0S08_RS43355 (WP_096328179.1, 95 aa)
- RpsR, Ribosomal protein S18 (COG0238): O0S08_RS28455 (WP_096332290.1, 79 aa)
- RpsS, Ribosomal protein S19 (COG0185): O0S08_RS43380 (WP_269035393.1, 92 aa)
- RpsT, Ribosomal protein S20 (COG0268): O0S08_RS39820 (WP_269034716.1, 91 aa)
- RpsU, Ribosomal protein S21 (COG0828): O0S08_RS42425 (WP_267704881.1, 104 aa)

Pathway or system: Ribosome 30S subunit.
